# Cdk18
Organism: Rattus norvegicus (translated from human by orthology)
Modification: phosphorylation

Substrates and sites (the sources may list a subunit or partner of the modifying enzyme):
1. Amph: Ser272 [HPRD, PhosphoSite, phosphoELM]; Ser276 [HPRD, PhosphoSite, phosphoELM]; Ser285 [HPRD, PhosphoSite, phosphoELM]
2. Aqp2: Ser261 [SIGNOR, Sparser; PMID 32164329]
3. Csnk2a1: Thr344 [HPRD, PhosphoSite, phosphoELM]; Thr360 [HPRD, PhosphoSite, phosphoELM]; Ser362 [HPRD, PhosphoSite, phosphoELM]; Ser370 [HPRD, PhosphoSite, phosphoELM]
4. Csnk2b: Ser209 [HPRD, PhosphoSite, phosphoELM]
5. Kif11: Thr926 [HPRD, PhosphoSite, phosphoELM]
6. Lmna: Thr19 [HPRD, PhosphoSite, phosphoELM]; Ser22 [HPRD, PhosphoSite, phosphoELM]
7. Lmnb1: Ser393 [HPRD, PhosphoSite, phosphoELM]
8. Map2k1: Thr286 [HPRD, PhosphoSite, phosphoELM]
9. Nes: Thr316 [HPRD, PhosphoSite, phosphoELM]
10. Pak1: Thr211 [HPRD, PhosphoSite, phosphoELM]
11. Ppp1r1b: Thr75 [HPRD, PhosphoSite, phosphoELM]
12. Psen1: Thr355 [HPRD, PhosphoSite, phosphoELM]
13. Rb1: Ser242 [HPRD, PhosphoSite, phosphoELM]; Thr245 [HPRD, PhosphoSite, phosphoELM]; Thr366 [HPRD, PhosphoSite, phosphoELM]; Ser787 [PhosphoSite]; Ser799 [HPRD, PhosphoSite, phosphoELM]; Ser803 [HPRD, PhosphoSite, phosphoELM]
14. Rbl2: Thr639 [HPRD, PhosphoSite, phosphoELM]; Ser1064 [HPRD, PhosphoSite, phosphoELM]; Ser1108 [HPRD, PhosphoSite, phosphoELM]
15. Src: Ser75 [HPRD, PhosphoSite, phosphoELM]
16. Stmn1: Ser38 [HPRD, PhosphoSite, phosphoELM]
17. Syn1: Ser549 [HPRD, PhosphoSite, phosphoELM]; Ser551 [HPRD, PhosphoSite, phosphoELM]